# Naphthalene degradation - Vibrio gigantis
KEGG pathway vgi00626
Organism: Vibrio gigantis (Prokaryotes > Bacteria > other Gammaproteobacteria > Vibrio)
Genes are placed on KEGG's reference pathway by orthology. The organism may not use every step.
Only part of this genome's gene assignments is listed here.
Class: Metabolism > Xenobiotics biodegradation and metabolism

## Reactions
1-Hydroxymethylnaphthalene => 1-Naphthaldehyde. 1-Hydroxymethylnaphthalene + NAD+ <=> 1-Naphthaldehyde + NADH + H+ (R06917, EC 1.1.1.1). Catalysed by S-(hydroxymethyl)glutathione dehydrogenase / alcohol dehydrogenase: MID13_16325, MID13_22555; acetaldehyde dehydrogenase / alcohol dehydrogenase: adhE (MID13_10800); alcohol dehydrogenase: yiaY (MID13_20925).
(2-Naphthyl)methanol => 2-Naphthaldehyde. (2-Naphthyl)methanol + NAD+ <=> 2-Naphthaldehyde + NADH + H+ (R06927, EC 1.1.1.1). Catalysed by S-(hydroxymethyl)glutathione dehydrogenase / alcohol dehydrogenase: MID13_16325, MID13_22555; acetaldehyde dehydrogenase / alcohol dehydrogenase: adhE; alcohol dehydrogenase: yiaY.
